MapMan bin: Nutrient uptake > nitrogen assimilation > ammonium assimilation > glutamate synthase activities > NADH-dependent glutamate synthase (NADH-GOGAT)
Species: Solanum lycopersicum
Database: MapMan bin assignment (MapMan store resource 539)
Identifier: 25.1.4.2.2
Parent bin: Nutrient uptake > nitrogen assimilation > ammonium assimilation > glutamate synthase activities

Genes assigned to this bin (1):
- LOC101254281 (glutamate synthase 1 [NADH], chloroplastic)
